Pyruvate metabolism - Ornithinimicrobium pulveris Y1847
KEGG pathway opu00620
Organism: Ornithinimicrobium pulveris Y1847
Projected from a reference pathway through KEGG orthologs, so not all of it need apply to this organism.
Only part of this genome's gene assignments is listed here.
Class: Metabolism > Carbohydrate metabolism

[Reactions]
* Enzyme N6-(dihydrolipoyl)lysine <=> Enzyme N6-(lipoyl)lysine. Enzyme N6-(dihydrolipoyl)lysine + NAD+ <=> Enzyme N6-(lipoyl)lysine + NADH + H+ (R07618, EC 1.8.1.4). Catalysed by dihydrolipoyl dehydrogenase: lpdA (ACQBAT_05725), lpdA (ACQBAT_13275).
* Phosphoenolpyruvate => Pyruvate. ATP + Pyruvate <=> ADP + Phosphoenolpyruvate (R00200, EC 2.7.1.40). Catalysed by pyruvate kinase: pyk (ACQBAT_08755).
* Phosphoenolpyruvate => Pyruvate. Nucleoside triphosphate + Pyruvate <=> NDP + Phosphoenolpyruvate (R02320, EC 2.7.1.40). Catalysed by pyruvate kinase: pyk.
* (S)-Malate <=> Fumarate. (S)-Malate <=> Fumarate + H2O (R01082, EC 4.2.1.2). Catalysed by fumarate hydratase, class II: fumC (ACQBAT_09635).
